Gut microbiome atlas model msp_0634: Phenylalanine, tyrosine and tryptophan biosynthesis
Organism: unclassified Flavonifractor (metagenomic species pangenome msp_0634)
18 reactions.
The model file names no subsystems; reactions are grouped by the subsystem or pathway that their identifiers have in BiGG, VMH, KEGG or MetaCyc, so a group may be only a fragment of its pathway.

- L-Serine + indol → H2O + L-Tryptophan in the cytosol. L-Serine hydro-lyase (adding indoleglycerol-phosphate) (EC 4.2.1.20), no gene assigned.
- H+ + Pretyrosine → H2O + CO2 + L-Phenylalanine in the cytosol. L-Arogenate hydro-lyase (decarboxylating) (EC 4.2.1.51, 4.2.1.91), no gene assigned.
- H2O + Phosphoenolpyruvate + D-Erythrose4-phosphate → Phosphate + H+ + DAHP in the cytosol. Phosphoenolpyruvate:D-erythrose-4-phosphate (EC 2.5.1.54, 4.1.2.15), no gene assigned.
- DAHP → Phosphate + H+ + 5-Dehydroquinate in the cytosol. 2-Dehydro-3-deoxy-D-arabino-heptonate 7-phosphate phosphate-lyase (EC 4.2.3.4, 4.6.1.3), no gene assigned.
- 5-Dehydroquinate → H2O + 3-Dehydroshikimate in the cytosol. 3-Dehydroquinate hydro-lyase (EC 4.2.1.10), no gene assigned.
- NADP + Shikimate ⇌ NADPH + H+ + 3-Dehydroshikimate in the cytosol. Shikimate:NADP+ 5-oxidoreductase (EC 1.1.1.25, 1.1.1.282), no gene assigned.
- Glyceraldehyde3-phosphate + indol → Indoleglycerol phosphate in the cytosol. (1S,2R)-1-C-(indol-3-yl)glycerol 3-phosphate (EC 4.1.2.8, 4.2.1.20), no gene assigned.
- ATP + Shikimate → ADP + 3-phosphoshikimate in the cytosol. ATP:shikimate 3-phosphotransferase (EC 2.7.1.71), no gene assigned.
- Phosphoenolpyruvate + 3-phosphoshikimate ⇌ Phosphate + H+ + 5-O--1-Carboxyvinyl-3-phosphoshikimate in the cytosol. Phosphoenolpyruvate:3-phosphoshikimate (EC 2.5.1.19), no gene assigned.
- 5-O--1-Carboxyvinyl-3-phosphoshikimate → Phosphate + H+ + Chorismate in the cytosol. 5-O-(1-Carboxyvinyl)-3-phosphoshikimate phosphate-lyase (EC 4.2.3.5), no gene assigned.
- NH3 + Chorismate → H2O + Pyruvate + H+ + Anthranilate in the cytosol. Chorismate pyruvate-lyase (amino-accepting) (EC 4.1.3.27), no gene assigned.
- Anthranilate + PRPP → PPi + N-5-phosphoribosyl-anthranilate in the cytosol. N-(5-Phospho-D-ribosyl)anthranilate:pyrophosphate (EC 2.4.2.18), no gene assigned.
- N-5-phosphoribosyl-anthranilate ⇌ 1-(2-carboxyphenylamino)-1-deoxyribulose 5-phosphate in the cytosol. N-(5-Phospho-beta-D-ribosyl)anthranilate ketol-isomerase (EC 5.3.1.24), no gene assigned.
- H+ + 1-(2-carboxyphenylamino)-1-deoxyribulose 5-phosphate → H2O + CO2 + Indoleglycerol phosphate in the cytosol. 1-(2-Carboxyphenylamino)-1-deoxy-D-ribulose-5-phosphate (EC 4.1.1.48), no gene assigned.
- L-Glutamine + Chorismate → Pyruvate + L-Glutamate + H+ + Anthranilate in the cytosol. Chorismate pyruvate-lyase (amino-accepting) (EC 4.1.3.27), no gene assigned.
- Chorismate → Prephenate in the cytosol. Chorismate pyruvatemutase (EC 5.4.99.5), no gene assigned.
- H+ + Prephenate → H2O + CO2 + Phenylpyruvate in the cytosol. Prephenate hydro-lyase (decarboxylating) (EC 4.2.1.51, 4.2.1.91), no gene assigned.
- NAD + Prephenate → NADH + CO2 + p-hydroxyphenylpyruvate in the cytosol. Prephenate:NAD+ oxidoreductase(decarboxylating) (EC 1.3.1.12, 1.3.1.43, 1.3.1.52), no gene assigned.